A KEGG organism pathway
Organism: Virgibacillus phasianinus (Prokaryotes > Bacteria > Bacilli > Virgibacillus)
The steps and any description are KEGG's general ones. This genome's genes are matched to them by orthology.

[Reaction sequence 1 (genes listed for only part of it)]
Step 1: D-Glucose 1-phosphate => dTDP-glucose. dTTP + D-Glucose 1-phosphate <=> Diphosphate + dTDP-glucose (R02328, EC 2.7.7.24). Catalysed by glucose-1-phosphate thymidylyltransferase: rfbA (CFK37_10735).
Step 2: dTDP-glucose => dTDP-4-oxo-6-deoxy-D-glucose. dTDP-glucose <=> dTDP-4-oxo-6-deoxy-D-glucose + H2O (R06513, EC 4.2.1.46). Catalysed by dTDP-glucose 4,6-dehydratase: rfbB (CFK37_10730).
Step 3: dTDP-4-oxo-6-deoxy-D-glucose => dTDP-4-dehydro-beta-L-rhamnose. Reaction R06514. No gene is listed for this step.
Step 4: dTDP-4-dehydro-beta-L-rhamnose => dTDP-L-rhamnose. dTDP-L-rhamnose + NADP+ <=> dTDP-4-dehydro-beta-L-rhamnose + NADPH + H+ (R02777, EC 1.1.1.133). Catalysed by dTDP-4-dehydrorhamnose reductase: CFK37_07545.

[Reaction sequence 2 (genes listed for only part of it)]
Step 1: UDP-N-acetyl-alpha-D-glucosamine => UDP-2-acetamido-2,6-dideoxy-beta-L-arabino-hexos-4-ulose. UDP-N-acetyl-alpha-D-glucosamine <=> UDP-2-acetamido-2,6-dideoxy-beta-L-arabino-hexos-4-ulose + H2O (R09697, EC 4.2.1.115). Catalysed by UDP-N-acetylglucosamine 4,6-dehydratase: CFK37_02100.
Step 2: UDP-2-acetamido-2,6-dideoxy-beta-L-arabino-hexos-4-ulose <=> UDP-2-acetamido-2,6-dideoxy-beta-L-lyxo-4-hexulose (R12553, EC 1.1.1.367). Catalysed by UDP-2-acetamido-2,6-beta-L-arabino-hexul-4-ose reductase: CFK37_02115.
Step 3: UDP-2-acetamido-2,6-dideoxy-beta-L-lyxo-4-hexulose => UDP-2-acetamido-2,6-dideoxy-beta-L-talose. UDP-2-acetamido-2,6-dideoxy-beta-L-lyxo-4-hexulose + NADPH + H+ <=> UDP-2-acetamido-2,6-dideoxy-beta-L-talose + NADP+ (R12552, EC 1.1.1.367). Catalysed by UDP-2-acetamido-2,6-beta-L-arabino-hexul-4-ose reductase: CFK37_02115.
Step 4: UDP-2-acetamido-2,6-dideoxy-beta-L-talose <=> UDP-N-acetyl-beta-L-fucosamine. Reaction R10676. No gene is listed for this step.

[Reaction sequence 3 (genes listed for only part of it)]
Step 1: UDP-N-acetyl-alpha-D-glucosamine => UDP-N-acetyl-2-amino-2-deoxy-D-glucuronate. UDP-N-acetyl-alpha-D-glucosamine + 2 NAD+ + H2O <=> UDP-N-acetyl-2-amino-2-deoxy-D-glucuronate + 2 NADH + 2 H+ (R00421, EC 1.1.1.136). Catalysed by UDP-N-acetyl-D-glucosamine/UDP-N-acetyl-D-galactosamine dehydrogenase: CFK37_08995.
Step 2: UDP-N-acetyl-2-amino-2-deoxy-D-glucuronate <=> UDP-N-acetyl-D-galactosaminuronic acid. Reaction R08706. No gene is listed for this step.
Step 3: From the substrate of step 1: UDP-N-acetyl-alpha-D-glucosamine => UDP-N-acetyl-D-galactosamine. Reaction R00418. No gene is listed for this step.
Step 4: UDP-N-acetyl-D-galactosamine => UDP-N-acetyl-D-galactosaminuronic acid. UDP-N-acetyl-D-galactosamine + 2 NAD+ + H2O <=> UDP-N-acetyl-D-galactosaminuronic acid + 2 NADH + 2 H+ (R06894, EC 1.1.1.-). Catalysed by UDP-N-acetyl-D-glucosamine/UDP-N-acetyl-D-galactosamine dehydrogenase: CFK37_08995.

[Further reactions]
UDP-N-acetyl-alpha-D-glucosamine => UDP-2-acetamido-4-dehydro-2,6-dideoxyglucose. UDP-N-acetyl-alpha-D-glucosamine <=> UDP-2-acetamido-4-dehydro-2,6-dideoxyglucose + H2O (R10266, EC 4.2.1.135). Catalysed by UDP-N-acetylglucosamine 4,6-dehydratase: CFK37_08960, CFK37_16975.
UDP-N-acetyl-2-amino-2-deoxy-D-glucuronate => UDP-2-acetamido-2-deoxy-alpha-D-ribo-hex-3-uluronate. UDP-N-acetyl-2-amino-2-deoxy-D-glucuronate + NAD+ <=> UDP-2-acetamido-2-deoxy-alpha-D-ribo-hex-3-uluronate + NADH + H+ (R10140, EC 1.1.1.335). Catalysed by UDP-N-acetyl-2-amino-2-deoxyglucuronate dehydrogenase: CFK37_01455, CFK37_01460.
dTDP-4-oxo-6-deoxy-D-glucose => dTDP-4-amino-4,6-dideoxy-D-galactose. dTDP-4-amino-4,6-dideoxy-D-galactose + 2-Oxoglutarate <=> dTDP-4-oxo-6-deoxy-D-glucose + L-Glutamate (R04438, EC 2.6.1.59). Catalysed by dTDP-4-amino-4,6-dideoxygalactose transaminase: CFK37_10710.
UDP-N-acetyl-alpha-D-glucosamine <=> UDP-N-acetyl-D-mannosamine (R00420, EC 5.1.3.14). Catalysed by UDP-N-acetylglucosamine 2-epimerase (non-hydrolysing): CFK37_07845.
D-Glucose 1-phosphate <=> UDP-glucose. UTP + D-Glucose 1-phosphate <=> Diphosphate + UDP-glucose (R00289, EC 2.7.7.9). Catalysed by UTP--glucose-1-phosphate uridylyltransferase: galU (CFK37_16970).
N-Acetyl-alpha-D-glucosamine 1-phosphate => UDP-N-acetyl-alpha-D-glucosamine. UTP + N-Acetyl-alpha-D-glucosamine 1-phosphate <=> Diphosphate + UDP-N-acetyl-alpha-D-glucosamine (R00416, EC 2.7.7.23). Catalysed by bifunctional UDP-N-acetylglucosamine pyrophosphorylase / glucosamine-1-phosphate N-acetyltransferase: glmU (CFK37_05850).

[Other genes on the map]
galE (CFK37_16945): UDP-glucose 4-epimerase GalE [K01784; EC 5.1.3.2]
galE (CFK37_08425): UDP-glucose 4-epimerase GalE [K01784; EC 5.1.3.2]
CFK37_08990: protein CapI [K08679; EC 5.1.3.6]
manA (CFK37_10260): mannose-6-phosphate isomerase, class I [K01809; EC 5.3.1.8]

The pathway described above: O-Antigen nucleotide sugar biosynthesis - Virgibacillus phasianinus
KEGG pathway vil00541
Class: Metabolism > Glycan biosynthesis and metabolism
